Amino sugar and nucleotide sugar metabolism - Roseitalea porphyridii
KEGG pathway rpod00520
Organism: Roseitalea porphyridii (Prokaryotes > Bacteria > Alphaproteobacteria > Roseitalea)
Projected from a reference pathway through KEGG orthologs, so not all of it need apply to this organism.
Class: Metabolism > Glycan biosynthesis and metabolism

## UDP-MurNAc biosynthesis, Fru-6P => UDP-MurNAc (module M00995, complete in this genome)
Step 1: D-Fructose 6-phosphate => D-Glucosamine 6-phosphate. L-Glutamine + D-Fructose 6-phosphate <=> L-Glutamate + D-Glucosamine 6-phosphate (R00768, EC 2.6.1.16). Catalysed by glutamine---fructose-6-phosphate transaminase (isomerizing): E0E05_15235, E0E05_04070.
Step 2: D-Glucosamine 6-phosphate <=> alpha-D-Glucosamine 1-phosphate. alpha-D-Glucosamine 1-phosphate <=> D-Glucosamine 6-phosphate (R02060, EC 5.4.2.10). Catalysed by phosphoglucosamine mutase: E0E05_14320.
Step 3: alpha-D-Glucosamine 1-phosphate => N-Acetyl-alpha-D-glucosamine 1-phosphate. Acetyl-CoA + alpha-D-Glucosamine 1-phosphate <=> CoA + N-Acetyl-alpha-D-glucosamine 1-phosphate (R05332, EC 2.3.1.157). Catalysed by bifunctional UDP-N-acetylglucosamine pyrophosphorylase / glucosamine-1-phosphate N-acetyltransferase: glmU (E0E05_09280).
Step 4: N-Acetyl-alpha-D-glucosamine 1-phosphate => UDP-N-acetyl-alpha-D-glucosamine. UTP + N-Acetyl-alpha-D-glucosamine 1-phosphate <=> Diphosphate + UDP-N-acetyl-alpha-D-glucosamine (R00416, EC 2.7.7.23). Catalysed by bifunctional UDP-N-acetylglucosamine pyrophosphorylase / glucosamine-1-phosphate N-acetyltransferase: glmU.
Step 5: UDP-N-acetyl-alpha-D-glucosamine => UDP-N-acetyl-3-(1-carboxyvinyl)-D-glucosamine. Phosphoenolpyruvate + UDP-N-acetyl-alpha-D-glucosamine <=> UDP-N-acetyl-3-(1-carboxyvinyl)-D-glucosamine + Orthophosphate (R00660, EC 2.5.1.7). Catalysed by UDP-N-acetylglucosamine 1-carboxyvinyltransferase: murA (E0E05_04085), murA (E0E05_13415).
Step 6: UDP-N-acetyl-3-(1-carboxyvinyl)-D-glucosamine => UDP-N-acetylmuramate. UDP-N-acetylmuramate + NAD+ <=> UDP-N-acetyl-3-(1-carboxyvinyl)-D-glucosamine + NADH + H+ (R03191, EC 1.3.1.98). Catalysed by UDP-N-acetylmuramate dehydrogenase: murB (E0E05_13305). Alternatively: UDP-N-acetylmuramate + NADP+ <=> UDP-N-acetyl-3-(1-carboxyvinyl)-D-glucosamine + NADPH + H+ (R03192, EC 1.3.1.98). Catalysed by UDP-N-acetylmuramate dehydrogenase: murB.

## UDP-Glc biosynthesis, Glc => UDP-Glc (module M00549, complete in this genome)
Step 1: alpha-D-Glucose => alpha-D-Glucose 6-phosphate. ATP + alpha-D-Glucose <=> ADP + alpha-D-Glucose 6-phosphate (R01786, EC 2.7.1.2). Catalysed by glucokinase: E0E05_01305.
Step 2: alpha-D-Glucose 6-phosphate <=> D-Glucose 1-phosphate. D-Glucose 1-phosphate <=> alpha-D-Glucose 6-phosphate (R00959, EC 5.4.2.2). Catalysed by phosphomannomutase / phosphoglucomutase: E0E05_05215.
Step 3: D-Glucose 1-phosphate <=> UDP-glucose. UTP + D-Glucose 1-phosphate <=> Diphosphate + UDP-glucose (R00289, EC 2.7.7.9). Catalysed by UTP--glucose-1-phosphate uridylyltransferase: E0E05_15060.

## UDP-MurNAc biosynthesis, anhMurNAc => UDP-MurNAc (module M00996, partly present)
Step 1: 1,6-Anhydro-N-acetyl-beta-muramate => N-Acetylmuramic acid 6-phosphate. ATP + 1,6-Anhydro-N-acetyl-beta-muramate + H2O <=> ADP + N-Acetylmuramic acid 6-phosphate (R12755, EC 2.7.1.170). Catalysed by anhydro-N-acetylmuramic acid kinase: E0E05_04035.
Step 2: N-Acetylmuramic acid 6-phosphate => N-Acetylmuramate. Reaction R11785. No gene is listed for this step.
Step 3: N-Acetylmuramate => N-Acetylmuramic acid alpha-1-phosphate. N-Acetylmuramate + ATP <=> N-Acetylmuramic acid alpha-1-phosphate + ADP (R11024, EC 2.7.1.221). Catalysed by N-acetylmuramate 1-kinase: tsaE (E0E05_01465).
Step 4: N-Acetylmuramic acid alpha-1-phosphate => UDP-N-acetylmuramate. N-Acetylmuramic acid alpha-1-phosphate + UTP <=> UDP-N-acetylmuramate + Diphosphate (R11025, EC 2.7.7.99). Catalysed by N-acetyl-alpha-D-muramate 1-phosphate uridylyltransferase: E0E05_01460.

## Further reactions
- D-Mannose 6-phosphate <=> D-Mannose 1-phosphate (R01818, EC 5.4.2.8). Catalysed by phosphomannomutase / phosphoglucomutase: E0E05_05215.
- UDP-glucose <=> UDP-alpha-D-galactose (R00291, EC 5.1.3.2). Catalysed by UDP-glucose 4-epimerase: galE (E0E05_15055).
- UDP-N-acetyl-alpha-D-glucosamine <=> UDP-N-acetyl-D-mannosamine (R00420, EC 5.1.3.14). Catalysed by UDP-N-acetylglucosamine 2-epimerase (non-hydrolysing): E0E05_09375.
- N-Acetyl-D-glucosamine 6-phosphate => D-Glucosamine 6-phosphate. N-Acetyl-D-glucosamine 6-phosphate + H2O <=> D-Glucosamine 6-phosphate + Acetate (R02059, EC 3.5.1.25). Catalysed by N-acetylglucosamine-6-phosphate deacetylase: nagA (E0E05_00060), nagA (E0E05_04065).
- N-Acetyl-D-glucosamine => N-Acetyl-alpha-D-glucosamine 1-phosphate. N-Acetyl-D-glucosamine + ATP <=> N-Acetyl-alpha-D-glucosamine 1-phosphate + ADP (R08968, EC 2.7.1.162, 2.7.1.-). Catalysed by N-acetylmuramate 1-kinase: tsaE.
- D-Glucosamine => D-Glucosamine 6-phosphate. ATP + D-Glucosamine <=> ADP + D-Glucosamine 6-phosphate (R01961, EC 2.7.1.8). Catalysed by glucosamine kinase: E0E05_04080.
- Chitobiose => N-Acetyl-D-glucosamine. Chitobiose + H2O <=> 2 N-Acetyl-D-glucosamine (R00022, EC 3.2.1.52). Catalysed by beta-N-acetylhexosaminidase: nagZ (E0E05_10575).
- N-Acetylmuramic acid 6-phosphate <=> N-Acetyl-D-glucosamine 6-phosphate. (R)-Lactate + N-Acetyl-D-glucosamine 6-phosphate <=> N-Acetylmuramic acid 6-phosphate + H2O (R08555, EC 4.2.1.126). Catalysed by N-acetylmuramic acid 6-phosphate etherase: E0E05_04090.
- alpha-D-Glucose 6-phosphate <=> beta-D-Fructose 6-phosphate (R02740, EC 5.3.1.9). Catalysed by glucose-6-phosphate isomerase: E0E05_03650.
- alpha-D-Glucose 6-phosphate <=> D-Fructose 6-phosphate (R13199, EC 5.3.1.9). Catalysed by glucose-6-phosphate isomerase: E0E05_03650.
- D-Glucose 1-phosphate <=> CDP-glucose. CTP + D-Glucose 1-phosphate <=> Diphosphate + CDP-glucose (R00956, EC 2.7.7.33). Catalysed by glucose-1-phosphate cytidylyltransferase: rfbF (E0E05_09520).
- UDP-glucose => UDP-6-sulfoquinovose. UDP-glucose + Sulfite <=> UDP-6-sulfoquinovose + H2O (R05775, EC 3.13.1.1). Catalysed by UDP-sulfoquinovose synthase: E0E05_16775.
- D-Mannose => D-Mannose 6-phosphate. Protein N(pi)-phospho-L-histidine + D-Mannose <=> Protein histidine + D-Mannose 6-phosphate (R02630, EC 2.7.1.191). Catalysed by mannose PTS system EIIA component: E0E05_01485.
- D-Fructose => D-Fructose 6-phosphate. ATP + D-Fructose <=> ADP + D-Fructose 6-phosphate (R00760, EC 2.7.1.4). Catalysed by fructokinase: E0E05_01070.

## Other genes on the map
- E0E05_09380: UDP-N-acetyl-D-mannosamine dehydrogenase [K02472; EC 1.1.1.336]
- pseB (E0E05_09385): UDP-N-acetylglucosamine 4,6-dehydratase (inverting) [K15894; EC 4.2.1.115]
- rfbG (E0E05_09525): CDP-glucose 4,6-dehydratase [K01709; EC 4.2.1.45]

## Modules complete in this genome
- UDP-Glc biosynthesis, Glc => UDP-Glc (M00549)
- UDP-GlcNAc biosynthesis, prokaryotes, Fru-6P => UDP-GlcNAc (M00909)
- UDP-MurNAc biosynthesis, Fru-6P => UDP-MurNAc (M00995)
